One subsystem of Gut microbiome atlas model msp_1280, a genome-scale metabolic model of Elusimicrobia bacterium UBA1436 (metagenomic species pangenome msp_1280): 8 reactions.
The model file names no subsystems; reactions are grouped by the subsystem or pathway that their identifiers have in BiGG, VMH, KEGG or MetaCyc, so a group may be only a fragment of its pathway.

- ATP + Pantetheine => ADP + Phosphopantetheine in the cytosol. ATP:pantothenate 4'-phosphotransferase (EC 2.7.1.33, 2.7.1.34), no gene assigned.
- ATP + Phosphopantetheine <=> PPi + Dephospho-CoA in the cytosol. ATP:pantetheine-4'-phosphate adenylyltransferase (EC 2.7.7.3), no gene assigned.
- ATP + Dephospho-CoA => ADP + CoA in the cytosol. ATP:dephospho-CoA 3'-phosphotransferase (EC 2.7.1.24), no gene assigned.
- ATP + N-Pantothenoylcysteine <=> ADP + (R)-4'-Phosphopantothenoyl-L-cysteine in the cytosol. ATP:pantothenate 4'-phosphotransferase (EC 2.7.1.33), no gene assigned.
- H+ + (R)-4'-Phosphopantothenoyl-L-cysteine => CO2 + Phosphopantetheine in the cytosol. N-[(R)-4'-Phosphopantothenoyl]-L-cysteine carboxy-lyase (EC 4.1.1.36), no gene assigned.
- CoA + apo-ACP => Adenosine 3-5-bisphosphate + ACP in the cytosol. CoA:apo-[acyl-carrier-protein] pantetheinephosphotransferase (EC 2.7.8.7), no gene assigned.
- ATP + PAN => ADP + 4-phosphopantothenate in the cytosol. ATP:pantothenate 4'-phosphotransferase (EC 2.7.1.33), no gene assigned.
- ATP + L-Cysteine + 4-phosphopantothenate => PPi + AMP + (R)-4'-Phosphopantothenoyl-L-cysteine in the cytosol. (R)-4'-Phosphopantothenate:L-cysteine ligase (EC 6.3.2.5), no gene assigned.

Subsystem: Pantothenate and CoA biosynthesis